Pathway: Galactose metabolism - Arthrobacter agilis
KEGG pathway aagi00052
Organism: Arthrobacter agilis (Prokaryotes > Bacteria > Actinomycetota > Arthrobacter)
Projected from a reference pathway through KEGG orthologs, so not all of it need apply to this organism.
Only part of this genome's gene assignments is listed here.
Class: Metabolism > Carbohydrate metabolism

Galactose degradation, Leloir pathway, galactose => alpha-D-glucose-1P (module M00632, complete in this genome)
1. D-Galactose <=> alpha-D-Galactose (R10619, EC 5.1.3.3). Catalysed by aldose 1-epimerase: galM_1 (NCTC2676_1_00750), galM_2 (NCTC2676_1_02490).
2. alpha-D-Galactose => alpha-D-Galactose 1-phosphate. ATP + alpha-D-Galactose <=> ADP + alpha-D-Galactose 1-phosphate (R01092, EC 2.7.1.6). Catalysed by galactokinase: galK (NCTC2676_1_00747).
3. alpha-D-Galactose 1-phosphate + UDP-glucose <=> UDP-alpha-D-galactose + D-Glucose 1-phosphate. UDP-glucose + alpha-D-Galactose 1-phosphate <=> D-Glucose 1-phosphate + UDP-alpha-D-galactose (R00955, EC 2.7.7.12). Catalysed by UDPglucose--hexose-1-phosphate uridylyltransferase: galT (NCTC2676_1_00748).
4. UDP-alpha-D-galactose <=> UDP-glucose. UDP-glucose <=> UDP-alpha-D-galactose (R00291, EC 5.1.3.2). Catalysed by UDP-glucose 4-epimerase: galE_2 (NCTC2676_1_02123).

Further reactions
* UDP-alpha-D-galactose <=> UDP-alpha-D-galactofuranose (R00505, EC 5.4.99.9). Catalysed by UDP-galactopyranose mutase: rfbD (NCTC2676_1_02029).
* D-Tagatose 6-phosphate <=> D-Tagatose 1,6-bisphosphate. D-Tagatose 6-phosphate + ATP <=> D-Tagatose 1,6-bisphosphate + ADP (R03236, EC 2.7.1.11). Catalysed by ATP-dependent phosphofructokinase / diphosphate-dependent phosphofructokinase: pfp (NCTC2676_1_02360).
* D-Galactose <=> D-Tagatose (R13545, EC 5.3.1.4). Catalysed by L-arabinose isomerase: araA_1 (NCTC2676_1_00300), NCTC2676_1_02864.
* alpha-D-Glucose <=> alpha-D-Glucose 6-phosphate. ATP + alpha-D-Glucose <=> ADP + alpha-D-Glucose 6-phosphate (R01786, EC 2.7.1.2). Catalysed by glucokinase: glkA (NCTC2676_1_01067).
* Galactan => D-Galactose. Galactan + H2O <=> D-Galactose + Galactan (R01105, EC 3.2.1.23). Catalysed by beta-galactosidase: beta-galIII (NCTC2676_1_00170), NCTC2676_1_02213, bgaB (NCTC2676_1_02221).
* alpha-D-Galactosyl-(1->3)-1D-myo-inositol <=> D-Galactose + myo-Inositol. alpha-D-Galactosyl-(1->3)-1D-myo-inositol + H2O <=> myo-Inositol + D-Galactose (R01194, EC 3.2.1.22). Catalysed by alpha-galactosidase: rafA (NCTC2676_1_01981).
* Raffinose => Sucrose. Raffinose + H2O <=> D-Galactose + Sucrose (R01103, EC 3.2.1.22). Catalysed by alpha-galactosidase: rafA.
* Sucrose => D-Glucose + D-Fructose. Sucrose + H2O <=> D-Fructose + D-Glucose (R00801, EC 3.2.1.20). Catalysed by alpha-glucosidase: malL_1 (NCTC2676_1_00627), tvaI (NCTC2676_1_02635), malL_2 (NCTC2676_1_02639).
* Melibiose => D-Galactose + D-Glucose. Melibiose + H2O <=> D-Galactose + D-Glucose (R01101, EC 3.2.1.22). Catalysed by alpha-galactosidase: rafA.
* Stachyose => D-Galactose + Raffinose. Stachyose + H2O <=> Raffinose + D-Galactose (R03634, EC 3.2.1.22). Catalysed by alpha-galactosidase: rafA.
* D-Gal alpha 1->6D-Gal alpha 1->6D-Glucose => Melibiose + D-Galactose. D-Gal alpha 1->6D-Gal alpha 1->6D-Glucose + H2O <=> D-Galactose + Melibiose (R05549, EC 3.2.1.22). Catalysed by alpha-galactosidase: rafA.
* D-Glucose 1-phosphate <=> UDP-glucose. UTP + D-Glucose 1-phosphate <=> Diphosphate + UDP-glucose (R00289, EC 2.7.7.9). Catalysed by UTP--glucose-1-phosphate uridylyltransferase: gtaB (NCTC2676_1_02178).
* D-Glucose 1-phosphate <=> alpha-D-Glucose 6-phosphate (R00959, EC 5.4.2.2). Catalysed by phosphoglucomutase: pgm_1 (NCTC2676_1_00078).
* 3-beta-D-Galactosyl-sn-glycerol <=> Glycerol + D-Galactose. 3-beta-D-Galactosyl-sn-glycerol + H2O <=> D-Galactose + Glycerol (R01104, EC 3.2.1.22). Catalysed by alpha-galactosidase: rafA.
* Epimelibiose <=> D-Mannose + D-Galactose. Epimelibiose + H2O <=> D-Mannose + D-Galactose (R01329, EC 3.2.1.22). Catalysed by alpha-galactosidase: rafA.
* Melibiitol <=> D-Sorbitol + D-Galactose. Melibiitol + H2O <=> D-Sorbitol + D-Galactose (R02926, EC 3.2.1.22). Catalysed by alpha-galactosidase: rafA.

Modules complete in this genome
* Galactose degradation, Leloir pathway, galactose => alpha-D-glucose-1P (M00632)
* UDP-Gal biosynthesis, Gal => UDP-Gal (M00554)
* UDP-Galf biosynthesis, UDP-Glc => UDP-Galf (M01004)
